TRNA-queuosine biosynthesis in Comamonas testosteroni

Class: tRNA modification. Proteins placed by automatic annotation (unreviewed entries).

Member: preQ1 synthase (EC 1.7.1.13). Genes: queF (DZC30_03230, A0A373FSE1), queF (NCTC10698_01282, A0A8B4S1N9)
  7-aminomethyl-7-carbaguanine + 2 NADP(+) = 7-cyano-7-carbaguanine + 2 NADPH + 3 H(+) [RHEA:13409]
Member: tRNA-guanosine(34) preQ1 transglycosylase (EC 2.4.2.29). Genes: tgt (DZC30_19270, A0A373FAE1), tgt (NCTC10698_00101, A0A8B4RVU8)
  7-aminomethyl-7-carbaguanine + guanosine(34) in tRNA = 7-aminomethyl-7-carbaguanosine(34) in tRNA + guanine [RHEA:24104]
Member: S-adenosylmethionine:tRNA ribosyltransferase-isomerase (EC 2.4.99.17). Genes: queA (DZC30_06975, A0A373FQQ4), queA (NCTC10698_04923, A0A8B4SCB6)
  7-aminomethyl-7-carbaguanosine(34) in tRNA + S-adenosyl-L-methionine = epoxyqueuosine(34) in tRNA + adenine + L-methionine + 2 H(+) [RHEA:32155]
Member: epoxyqueuosine reductase (EC 1.17.99.6). Genes: queG (DZC30_10590, A0A373FM13), queG (NCTC10698_01443, A0A8B4S285)
  epoxyqueuosine(34) in tRNA + AH2 = queuosine(34) in tRNA + A + H2O [RHEA:32159]
